Cell cycle organisation > cytokinesis > phragmoplast disassembly > Katanin ATP-dependent microtubule severing complex
Actinidia chinensis, MapMan bin assignment (PLAZA 5.0)

Identifier: 13.4.4.2
Parent bin: Cell cycle organisation > cytokinesis > phragmoplast disassembly
Child terms with annotated genes: Cell cycle organisation > cytokinesis > phragmoplast disassembly > Katanin ATP-dependent microtubule severing complex > catalytic component (2); Cell cycle organisation > cytokinesis > phragmoplast disassembly > Katanin ATP-dependent microtubule severing complex > regulatory component (3)

Cell cycle organisation > cytokinesis > phragmoplast disassembly > Katanin ATP-dependent microtubule severing complex > catalytic component (2):
Actinidia08825, Actinidia01786

Cell cycle organisation > cytokinesis > phragmoplast disassembly > Katanin ATP-dependent microtubule severing complex > regulatory component (3):
Actinidia01921, Actinidia05596, Actinidia20630
